L-leucine degradation in Thamnocephalis sphaerospora

Class: Amino-acid degradation. Proteins placed by automatic annotation (unreviewed entries).

Sub-pathway: (S)-3-hydroxy-3-methylglutaryl-CoA from 3-isovaleryl-CoA
Step 2 of 3: methylcrotonoyl-CoA carboxylase (EC 6.4.1.4). Genes: THASP1DRAFT_35357 (A0A4P9XI44), THASP1DRAFT_34065 (A0A4P9XWB8)
  3-methylbut-2-enoyl-CoA + hydrogencarbonate + ATP = 3-methyl-(2E)-glutaconyl-CoA + ADP + phosphate + H(+) [RHEA:13589]
